Organism: Acidithiobacillus caldus SM-1. Proteins placed by automatic annotation (unreviewed entries).

Member: 3-deoxy-8-phosphooctulonate synthase (EC 2.5.1.55). Genes: kdsA (Atc_1828, F9ZPR9)
  D-arabinose 5-phosphate + phosphoenolpyruvate + H2O = 3-deoxy-alpha-D-manno-2-octulosonate-8-phosphate + phosphate [RHEA:14053]
Member: 3-deoxy-manno-octulosonate cytidylyltransferase (EC 2.7.7.38). Genes: kdsB (Atc_0326, F9ZPD5)
  3-deoxy-alpha-D-manno-oct-2-ulosonate + CTP = CMP-3-deoxy-beta-D-manno-octulosonate + diphosphate [RHEA:23448]

Pathway: lipopolysaccharide biosynthesis (bacterial outer membrane biogenesis) in Acidithiobacillus caldus SM-1.
